One subsystem of AGORA2 Jeddahella massiliensis OL 1, a genome-scale metabolic model of Jeddahella massiliensis OL 1, version 2.01: 11 reactions and 20 genes.
Reactions are grouped by the subsystem they have in other AGORA2 strains.

reaction | equation | compartment | EC | gene rule | PMID
Amylomaltase (maltotriose) | Maltose + maltotriose -> D-glucose + Maltotetraose | cytoplasm | 2.4.1.25 | Jeddahella_massiliensis_OL_1.RAST.CDS.1420 or Jeddahella_massiliensis_OL_1.RAST.CDS.1546 | -
beta-glucosidase (methyl-alpha-D-glucoside) | H2O + alpha-Methyl-D-glucoside <-> D-glucose + methanol | cytoplasm | 3.2.1.21 | Jeddahella_massiliensis_OL_1.RAST.CDS.1127 or Jeddahella_massiliensis_OL_1.RAST.CDS.1370 or Jeddahella_massiliensis_OL_1.RAST.CDS.1651 or Jeddahella_massiliensis_OL_1.RAST.CDS.602 or Jeddahella_massiliensis_OL_1.RAST.CDS.1212 or Jeddahella_massiliensis_OL_1.RAST.CDS.256 or Jeddahella_massiliensis_OL_1.RAST.CDS.636 or Jeddahella_massiliensis_OL_1.RAST.CDS.550 or Jeddahella_massiliensis_OL_1.RAST.CDS.1276 or Jeddahella_massiliensis_OL_1.RAST.CDS.1572 or Jeddahella_massiliensis_OL_1.RAST.CDS.1566 or Jeddahella_massiliensis_OL_1.RAST.CDS.1650 or Jeddahella_massiliensis_OL_1.RAST.CDS.934 | -
beta-glucosidase | H2O + beta-Methylglucoside <-> D-glucose + methanol | cytoplasm | 3.2.1.21 | Jeddahella_massiliensis_OL_1.RAST.CDS.1127 or Jeddahella_massiliensis_OL_1.RAST.CDS.1370 or Jeddahella_massiliensis_OL_1.RAST.CDS.1651 or Jeddahella_massiliensis_OL_1.RAST.CDS.602 or Jeddahella_massiliensis_OL_1.RAST.CDS.1212 or Jeddahella_massiliensis_OL_1.RAST.CDS.256 or Jeddahella_massiliensis_OL_1.RAST.CDS.636 or Jeddahella_massiliensis_OL_1.RAST.CDS.550 or Jeddahella_massiliensis_OL_1.RAST.CDS.1276 or Jeddahella_massiliensis_OL_1.RAST.CDS.1572 or Jeddahella_massiliensis_OL_1.RAST.CDS.1566 or Jeddahella_massiliensis_OL_1.RAST.CDS.1650 or Jeddahella_massiliensis_OL_1.RAST.CDS.934 | -
Amylomaltase (maltotetraose) | Maltose + Maltotetraose -> D-glucose + maltopentaose | cytoplasm | 2.4.1.25 | Jeddahella_massiliensis_OL_1.RAST.CDS.1420 or Jeddahella_massiliensis_OL_1.RAST.CDS.1546 | -
Amylomaltase (maltopentaose) | Maltose + maltopentaose -> D-glucose + Maltohexaose | cytoplasm | 2.4.1.25 | Jeddahella_massiliensis_OL_1.RAST.CDS.1420 or Jeddahella_massiliensis_OL_1.RAST.CDS.1546 | -
Amylomaltase (maltohexaose) | Maltose + Maltohexaose -> D-glucose + maltoheptaose | cytoplasm | 2.4.1.25 | Jeddahella_massiliensis_OL_1.RAST.CDS.1420 or Jeddahella_massiliensis_OL_1.RAST.CDS.1546 | -
1,4-beta-D-Glucan glucohydrolase | cellobiose + H2O -> 2 D-glucose | cytoplasm | 3.2.1.21 | Jeddahella_massiliensis_OL_1.RAST.CDS.1650 or Jeddahella_massiliensis_OL_1.RAST.CDS.934 or Jeddahella_massiliensis_OL_1.RAST.CDS.1572 or Jeddahella_massiliensis_OL_1.RAST.CDS.1276 or Jeddahella_massiliensis_OL_1.RAST.CDS.1566 or Jeddahella_massiliensis_OL_1.RAST.CDS.550 or Jeddahella_massiliensis_OL_1.RAST.CDS.256 or Jeddahella_massiliensis_OL_1.RAST.CDS.636 or Jeddahella_massiliensis_OL_1.RAST.CDS.1212 or Jeddahella_massiliensis_OL_1.RAST.CDS.602 or Jeddahella_massiliensis_OL_1.RAST.CDS.1127 or Jeddahella_massiliensis_OL_1.RAST.CDS.1370 or Jeddahella_massiliensis_OL_1.RAST.CDS.1651 | -
beta-fructofuranosidase | H2O + Sucrose 6-phosphate -> D-Fructose + D-Glucose 6-phosphate | cytoplasm | 3.2.1.26 | Jeddahella_massiliensis_OL_1.RAST.CDS.635 | -
glycogen synthase (ADPGlc) | ADP alpha-D-glucoside(2-) -> ADP + Glycogen + H+ | cytoplasm | 2.4.1.21 | Jeddahella_massiliensis_OL_1.RAST.CDS.1547 | -
glycogen phosphorylase | Glycogen + phosphate -> D-Glucose 1-phosphate | cytoplasm | - | Jeddahella_massiliensis_OL_1.RAST.CDS.1419 or Jeddahella_massiliensis_OL_1.RAST.CDS.1550 | -
Alpha-Glucosidase | H2O + Maltose -> 2 D-glucose | cytoplasm | 3.2.1.20 | Jeddahella_massiliensis_OL_1.RAST.CDS.1059 | -

Genes: Jeddahella_massiliensis_OL_1.RAST.CDS.1420, Jeddahella_massiliensis_OL_1.RAST.CDS.1546, Jeddahella_massiliensis_OL_1.RAST.CDS.1650, Jeddahella_massiliensis_OL_1.RAST.CDS.934, Jeddahella_massiliensis_OL_1.RAST.CDS.1572, Jeddahella_massiliensis_OL_1.RAST.CDS.1276, Jeddahella_massiliensis_OL_1.RAST.CDS.1566, Jeddahella_massiliensis_OL_1.RAST.CDS.550, Jeddahella_massiliensis_OL_1.RAST.CDS.256, Jeddahella_massiliensis_OL_1.RAST.CDS.636, Jeddahella_massiliensis_OL_1.RAST.CDS.1212, Jeddahella_massiliensis_OL_1.RAST.CDS.602, Jeddahella_massiliensis_OL_1.RAST.CDS.1127, Jeddahella_massiliensis_OL_1.RAST.CDS.1370, Jeddahella_massiliensis_OL_1.RAST.CDS.1651, Jeddahella_massiliensis_OL_1.RAST.CDS.635, Jeddahella_massiliensis_OL_1.RAST.CDS.1419, Jeddahella_massiliensis_OL_1.RAST.CDS.1550, Jeddahella_massiliensis_OL_1.RAST.CDS.1547, Jeddahella_massiliensis_OL_1.RAST.CDS.1059

Subsystem: Starch and sucrose metabolism